Molybdopterin biosynthesis in Streptomyces prasinopilosus

Class: Cofactor biosynthesis. Proteins placed by automatic annotation (unreviewed entries).

Member: molybdopterin molybdotransferase (EC 2.10.1.1). Genes: SAMN05216505_104328 (A0A1G6R1Q4), SAMN05216505_114138 (A0A1G6Z8C3)
  adenylyl-molybdopterin + molybdate = Mo-molybdopterin + AMP + H(+) [RHEA:35047]
Member: GTP 3',8-cyclase (EC 4.1.99.22). Genes: moaA (SAMN05216505_1011151, A0A1G6KIU3)
  GTP + AH2 + S-adenosyl-L-methionine = (8S)-3',8-cyclo-7,8-dihydroguanosine 5'-triphosphate + 5'-deoxyadenosine + L-methionine + A + H(+) [RHEA:49576]
Member: cyclic pyranopterin monophosphate synthase (EC 4.6.1.17). Genes: moaC (SAMN05216505_104329, A0A1G6R1V0)
  (8S)-3',8-cyclo-7,8-dihydroguanosine 5'-triphosphate = cyclic pyranopterin phosphate + diphosphate [RHEA:49580]
Other members. Genes: SAMN05216505_104330 (A0A1G6R1A9)
